2666183.42 (emmamglass/ProbioticsAndWomensHealth): Fatty acid elongation
Organism: Pseudomonas juntendi
20 reactions and 16 genes.
The model file names no subsystems; reactions are grouped by the subsystem or pathway that their identifiers have in BiGG, VMH, KEGG or MetaCyc, so a group may be only a fragment of its pathway.
Identifiers like vbs:EGM51_12240 are KEGG genes, often of other species, which seem to stand in for this genome's matching genes.

1. Palmitoyl-Coa Deacylase, EC 3.1.2.2, 3.1.2.22
   Palmitoyl-CoA + H2O => Palmitate + CoA + H+  (cytosol)
   Genes: vbs:EGM51_12240 or cmp:Cha6605_3522

2. 3-ketoacyl-CoA thiolase, EC 2.3.1.16
   3-Oxododecanoyl-CoA + CoA <=> Acetyl-CoA + Decanoyl-CoA  (cytosol)
   Genes: ppf:Pput_3605

3. Acetyl-Coa C-Acyltransferase, Putative / 3-Ketoacyl-Coa Thiolase, Putative, EC 2.3.1.16, 2.3.1.9
   Acetyl-CoA + Butyryl-CoA <=> 3-Oxohexanoyl-CoA + CoA  (cytosol)
   Genes: ppg:PputGB1_2149 or ppf:Pput_3605 or ppuh:B479_03420 or ppuh:B479_09025 or ppw:PputW619_2050 or ppg:PputGB1_4629

4. 3-Hydroxyacyl-Coa Dehydrogenase (C6:0), EC 1.1.1.211, 1.1.1.35
   NADH + H+ + 3-Oxohexanoyl-CoA <=> NAD + (S)-Hydroxyhexanoyl-CoA  (cytosol)
   Genes: cbw:RR42_s3042 or ppg:PputGB1_1676

5. Enoyl-Coa Hydratase (C6:0), EC 4.2.1.-, 4.2.1.17, 4.2.1.74
   (S)-Hydroxyhexanoyl-CoA <=> H2O + (2E)-Hexenoyl-CoA  (cytosol)
   Genes: ppu:PP_2217 or nao:Y958_07130 or tmc:LMI_2021 or ppb:PPUBIRD1_1790 or dex:HWD60_13890 or ppg:PputGB1_1676 or pput:L483_06755

6. 3-ketoacyl-CoA thiolase, EC 2.3.1.155, 2.3.1.16
   3-Oxopalmitoyl-CoA + CoA <=> Acetyl-CoA + Myristoyl-CoA  (cytosol)
   Genes: ppf:Pput_3605

7. Acetyl-Coa C-Acyltransferase, Putative / 3-Ketoacyl-Coa Thiolase, Putative, EC 2.3.1.16
   Acetyl-CoA + Hexanoyl-CoA <=> 3-Oxooctanoyl-CoA + CoA  (cytosol)
   Genes: ppf:Pput_3605

8. 3-Hydroxyacyl-Coa Dehydrogenase (C8:0), EC 1.1.1.211, 1.1.1.35
   NADH + H+ + 3-Oxooctanoyl-CoA <=> NAD + (S)-Hydroxyoctanoyl-CoA  (cytosol)
   Genes: cbw:RR42_s3042 or ppg:PputGB1_1676

9. Enoyl-Coa Hydratase (C8:0), EC 4.2.1.17, 4.2.1.74
   (S)-Hydroxyoctanoyl-CoA <=> H2O + (2E)-Octenoyl-CoA  (cytosol)
   Genes: ppu:PP_2217 or nao:Y958_07130 or tmc:LMI_2021 or ppb:PPUBIRD1_1790 or dex:HWD60_13890 or ppg:PputGB1_1676 or pput:L483_06755

10. 3-ketoacyl-CoA thiolase, EC 2.3.1.16
   3-Oxotetradecanoyl-CoA + CoA <=> Acetyl-CoA + Lauroyl-CoA  (cytosol)
   Genes: ppf:Pput_3605

11. 3-ketoacyl-CoA thiolase, EC 2.3.1.16
   3-Oxodecanoyl-CoA + CoA <=> Acetyl-CoA + Octanoyl-CoA  (cytosol)
   Genes: ppf:Pput_3605

12. (3S)-3-Hydroxyacyl-CoA hydro-lyase, EC 4.2.1.-, 4.2.1.134, 4.2.1.17
   (S)-3-Hydroxyacyl-CoA <=> trans-2-Enoyl-CoA + H2O  (cytosol)
   Genes: dex:HWD60_13890

13. 3-Hydroxyacyl-Coa Dehydrogenase (C16:0), EC 1.1.1.211, 1.1.1.35
   NADH + H+ + 3-Oxopalmitoyl-CoA <=> NAD + (S)-3-Hydroxyhexadecanoyl-CoA  (cytosol)
   Genes: cbw:RR42_s3042 or ppg:PputGB1_1676

14. Enoyl-Coa Hydratase (C16:0), EC 4.2.1.17, 4.2.1.74
   (S)-3-Hydroxyhexadecanoyl-CoA <=> H2O + (2E)-Hexadecenoyl-CoA  (cytosol)
   Genes: ppu:PP_2217 or nao:Y958_07130 or tmc:LMI_2021 or ppb:PPUBIRD1_1790 or dex:HWD60_13890 or ppg:PputGB1_1676 or pput:L483_06755

15. 3-Hydroxyacyl-Coa Dehydrogenase (C10:0), EC 1.1.1.211, 1.1.1.35
   NADH + H+ + 3-Oxodecanoyl-CoA <=> NAD + (S)-Hydroxydecanoyl-CoA  (cytosol)
   Genes: cbw:RR42_s3042

16. Enoyl-Coa Hydratase (C10:0), EC 4.2.1.17, 4.2.1.74
   (S)-Hydroxydecanoyl-CoA <=> H2O + (2E)-Decenoyl-CoA  (cytosol)
   Genes: ppu:PP_2217 or nao:Y958_07130 or tmc:LMI_2021 or ppb:PPUBIRD1_1790 or dex:HWD60_13890 or ppg:PputGB1_1676 or pput:L483_06755

17. 3-Hydroxyacyl-Coa Dehydrogenase (C12:0), EC 1.1.1.211, 1.1.1.35
   NADH + H+ + 3-Oxododecanoyl-CoA <=> NAD + (S)-3-Hydroxydodecanoyl-CoA  (cytosol)
   Genes: cbw:RR42_s3042 or ppg:PputGB1_1676

18. Enoyl-Coa Hydratase (C12:0), EC 4.2.1.17, 4.2.1.74
   (S)-3-Hydroxydodecanoyl-CoA <=> H2O + (2E)-Dodecenoyl-CoA  (cytosol)
   Genes: ppu:PP_2217 or nao:Y958_07130 or tmc:LMI_2021 or ppb:PPUBIRD1_1790 or dex:HWD60_13890 or ppg:PputGB1_1676 or pput:L483_06755

19. 3-Hydroxyacyl-Coa Dehydrogenase (C14:0), EC 1.1.1.211, 1.1.1.35
   NADH + H+ + 3-Oxotetradecanoyl-CoA <=> NAD + (S)-3-Hydroxytetradecanoyl-CoA  (cytosol)
   Genes: cbw:RR42_s3042 or ppg:PputGB1_1676

20. Enoyl-Coa Hydratase (C14:0), EC 4.2.1.17, 4.2.1.74
   (S)-3-Hydroxytetradecanoyl-CoA <=> H2O + (2E)-Tetradecenoyl-CoA  (cytosol)
   Genes: ppu:PP_2217 or nao:Y958_07130 or tmc:LMI_2021 or ppb:PPUBIRD1_1790 or dex:HWD60_13890 or ppg:PputGB1_1676 or pput:L483_06755